Regulon: GRMZM2G069274 targets
Species: Zea mays
Database: PlantRegMap
Family: WOX
Method: promoter motif matches that lie in conserved elements or pass the FunTFBS conservation filter

Targets with a functional binding site (FunTFBS) (12):
GRMZM2G041842, GRMZM2G053639, GRMZM2G065157, GRMZM2G084149, GRMZM2G106558, GRMZM2G115975, GRMZM2G340257, GRMZM2G341934, GRMZM2G364697, GRMZM2G368898, GRMZM2G432075, GRMZM5G854264

Targets with a motif in a conserved element (58):
GRMZM2G031952, AC187072.4_FG001, GRMZM5G893089, GRMZM2G386987, GRMZM2G164854, GRMZM2G066111, GRMZM2G702733, GRMZM2G055859, GRMZM5G806833, GRMZM2G332495, GRMZM2G359746, GRMZM2G455330, GRMZM2G127431, GRMZM2G576002, GRMZM2G109418, GRMZM2G033630, GRMZM2G156251, GRMZM2G405584, GRMZM2G142261, GRMZM2G391831, GRMZM5G869564, GRMZM2G429213, GRMZM2G033867, GRMZM2G061287, AC196278.2_FG004,
GRMZM2G064197, GRMZM2G357804, GRMZM2G060949, GRMZM5G824388, GRMZM2G074871, GRMZM2G088736, GRMZM5G886952, GRMZM2G057129, GRMZM2G369522, GRMZM2G026050, GRMZM2G156536, GRMZM2G095519, GRMZM2G427444, GRMZM2G089856, GRMZM2G105652, GRMZM5G804814, GRMZM2G305060, GRMZM2G114778, GRMZM2G516387, GRMZM2G028159, GRMZM2G097926, GRMZM5G852325, GRMZM2G092137, GRMZM2G128156, GRMZM2G032807,
GRMZM2G091047, GRMZM2G457534, GRMZM5G859388, GRMZM2G114725, GRMZM2G176216, GRMZM2G358205, GRMZM2G443148, GRMZM5G894515
